Streptomycin biosynthesis - Paraburkholderia caledonica
KEGG pathway pcj00521
Organism: Paraburkholderia caledonica (Prokaryotes > Bacteria > Betaproteobacteria > Paraburkholderia)
Genes are placed on KEGG's reference pathway by orthology. The organism may not use every step.
Only part of this genome's gene assignments is listed here.
Class: Metabolism > Biosynthesis of other secondary metabolites

Streptomycin is an aminocyclitol-aminoglycoside antibiotic produced by Streptomyces griseus. Streptomycin consists of aminocyclitol (streptidine), 6-deoxyhexose (streptose), and N-methyl-L-glucosamine moieties, which are formed by independent biosynthetic pathways. All of the moieties are derived from D-glucose. The streptidine moiety is synthesized via myo-inositol, which is then oxidized at C-1 and transaminated to give scyllo-inosamine. After phosphorylation, the compound is transamidinated by arginine. The same procedure is repeated at the C-3 position. The streptose moiety is made from D-glucose via a dTDP-glucose pathway. The exact biosynthetic route for the N-methyl-L-glucosamine moiety is unknown, though the biosynthetic gene cluster have been proposed.

## dTDP-L-Rha biosynthesis, Glc-1P => dTDP-L-Rha (module M00793, complete in this genome)
1. D-Glucose 1-phosphate => dTDP-glucose. dTTP + D-Glucose 1-phosphate <=> Diphosphate + dTDP-glucose (R02328, EC 2.7.7.24). Catalysed by glucose-1-phosphate thymidylyltransferase: rfbA (CUJ87_03250).
2. dTDP-glucose => dTDP-4-oxo-6-deoxy-D-glucose. dTDP-glucose <=> dTDP-4-oxo-6-deoxy-D-glucose + H2O (R06513, EC 4.2.1.46). Catalysed by dTDP-glucose 4,6-dehydratase: rfbB (CUJ87_03245).
3. dTDP-4-oxo-6-deoxy-D-glucose <=> dTDP-4-dehydro-beta-L-rhamnose (R06514, EC 5.1.3.13). Catalysed by dTDP-4-dehydrorhamnose 3,5-epimerase: rfbC (CUJ87_03255), rfbC (CUJ87_10265).
4. dTDP-4-dehydro-beta-L-rhamnose => dTDP-L-rhamnose. Reaction R02777.

## Further reactions
  D-Glucose => D-Glucose 6-phosphate. ATP + D-Glucose <=> ADP + D-Glucose 6-phosphate (R00299, EC 2.7.1.2). Catalysed by glucokinase: CUJ87_04100.

## Modules complete in this genome
  dTDP-L-Rha biosynthesis, Glc-1P => dTDP-L-Rha (M00793)
